A KEGG organism pathway
Organism: Pseudobacillus badius (Prokaryotes > Bacteria > Bacilli > Pseudobacillus)
Genes are placed on KEGG's reference pathway by orthology. The organism may not use every step.

## Reactions
3-Fluorocatechol => 2-Fluoro-cis,cis-muconate. 3-Fluorocatechol + Oxygen <=> 2-Fluoro-cis,cis-muconate (R08114, EC 1.13.11.1). Catalysed by catechol 1,2-dioxygenase: K7T73_04815.
4-Fluorocatechol => 3-Fluoro-cis,cis-muconate. 4-Fluorocatechol + Oxygen <=> 3-Fluoro-cis,cis-muconate (R08115, EC 1.13.11.1). Catalysed by catechol 1,2-dioxygenase: K7T73_04815.
3-Fluoro-cis,cis-muconate <=> 4-Fluoromuconolactone (R08116, EC 5.5.1.1). Catalysed by muconate cycloisomerase: K7T73_04840.

The pathway described above: Fluorobenzoate degradation - Pseudobacillus badius
KEGG pathway bbad00364
Class: Metabolism > Xenobiotics biodegradation and metabolism
